Protein ubiquitination in Leishmania panamensis

Class: Protein modification. Proteins placed by automatic annotation (unreviewed entries).

Other members. Genes: LPMP_090160 (A0A088RIX3), LPMP_090740 (A0A088RJK3), LPMP_240290 (A0A088RRU4), LPMP_272510 (A0A088RUR8), LPMP_301060 (A0A088RWD9), LPMP_343750 (A0A088S0R9), LPMP_111170 (A0A088S4B4), LPMP_230710 (A0A088SA49), LPMP_331860 (A0A088SI21), LPMP_342910 (A0A088SJB7), LPMP_352000 (A0A088SKI5)
